MapMan bin: Cell cycle organisation > organelle division > mitochondrion and peroxisome division > DRP3-recruiting factor (FIS1)
Species: Utricularia gibba
Database: MapMan bin assignment (PLAZA 5.0)
Identifier: 13.6.2.2
Parent bin: Cell cycle organisation > organelle division > mitochondrion and peroxisome division

Genes assigned to this bin (3):
- unitig_90.g27451
- unitig_62.g23899
- unitig_52.g16898
